Amino sugar and nucleotide sugar metabolism - Saprolegnia parasitica
KEGG pathway spar00520
Organism: Saprolegnia parasitica (Eukaryotes > Protists > Stramenopiles > Oomycetes)
Projected from a reference pathway through KEGG orthologs, so not all of it need apply to this organism.
Class: Metabolism > Glycan biosynthesis and metabolism

UDP-Glc biosynthesis, Glc => UDP-Glc (module M00549, complete in this genome):
(1) alpha-D-Glucose => alpha-D-Glucose 6-phosphate. ATP + alpha-D-Glucose <=> ADP + alpha-D-Glucose 6-phosphate (R01786, EC 2.7.1.2). Catalysed by glucokinase: SPRG_04115.
(2) alpha-D-Glucose 6-phosphate <=> D-Glucose 1-phosphate. D-Glucose 1-phosphate <=> alpha-D-Glucose 6-phosphate (R00959, EC 5.4.2.2). Catalysed by phosphoglucomutase: SPRG_07331; phosphoglucomutase / phosphopentomutase: SPRG_02045.
(3) D-Glucose 1-phosphate <=> UDP-glucose. UTP + D-Glucose 1-phosphate <=> Diphosphate + UDP-glucose (R00289, EC 2.7.7.9). Catalysed by UTP--glucose-1-phosphate uridylyltransferase: SPRG_04157.

GDP-Man biosynthesis, Fru-6P => GDP-Man (module M01000, complete in this genome):
(1) D-Fructose 6-phosphate <=> D-Mannose 6-phosphate. D-Mannose 6-phosphate <=> D-Fructose 6-phosphate (R00772, EC 5.3.1.8). Catalysed by mannose-6-phosphate isomerase: SPRG_07351.
(2) D-Mannose 6-phosphate <=> D-Mannose 1-phosphate (R01818, EC 5.4.2.8). Catalysed by phosphomannomutase: SPRG_01015.
(3) D-Mannose 1-phosphate <=> GDP-mannose. GTP + D-Mannose 1-phosphate <=> Diphosphate + GDP-mannose (R00885, EC 2.7.7.13). Catalysed by mannose-1-phosphate guanylyltransferase: SPRG_01447, SPRG_05628.

UDP-GlcNAc biosynthesis, eukaryotes, Fru-6P => UDP-GlcNAc (module M00892, partly present):
(1) D-Fructose 6-phosphate => D-Glucosamine 6-phosphate. L-Glutamine + D-Fructose 6-phosphate <=> L-Glutamate + D-Glucosamine 6-phosphate (R00768, EC 2.6.1.16). Catalysed by glutamine---fructose-6-phosphate transaminase (isomerizing): SPRG_04965.
(2) D-Glucosamine 6-phosphate => N-Acetyl-D-glucosamine 6-phosphate. Reaction R02058. No gene is listed for this step.
(3) N-Acetyl-D-glucosamine 6-phosphate <=> N-Acetyl-alpha-D-glucosamine 1-phosphate (R08193, EC 5.4.2.3). Catalysed by phosphoacetylglucosamine mutase: SPRG_19514.
(4) N-Acetyl-alpha-D-glucosamine 1-phosphate => UDP-N-acetyl-alpha-D-glucosamine. UTP + N-Acetyl-alpha-D-glucosamine 1-phosphate <=> Diphosphate + UDP-N-acetyl-alpha-D-glucosamine (R00416, EC 2.7.7.23). Catalysed by UDP-N-acetylglucosamine/UDP-N-acetylgalactosamine diphosphorylase: SPRG_15908.

Further reactions:
- N-Acetyl-alpha-D-galactosamine 1-phosphate <=> UDP-N-acetyl-D-galactosamine. UTP + N-Acetyl-alpha-D-galactosamine 1-phosphate <=> Diphosphate + UDP-N-acetyl-D-galactosamine (R10183, EC 2.7.7.83). Catalysed by UDP-N-acetylglucosamine/UDP-N-acetylgalactosamine diphosphorylase: SPRG_15908.
- UDP-glucose => UDP-glucuronate. UDP-glucose + H2O + 2 NAD+ <=> UDP-glucuronate + 2 NADH + 2 H+ (R00286, EC 1.1.1.22). Catalysed by UDPglucose 6-dehydrogenase: SPRG_15840.
- D-Glucosamine 6-phosphate => D-Fructose 6-phosphate. D-Glucosamine 6-phosphate + H2O <=> D-Fructose 6-phosphate + Ammonia (R00765, EC 3.5.99.6). Catalysed by glucosamine-6-phosphate deaminase: SPRG_05944, SPRG_10020.
- UDP-N-acetyl-alpha-D-glucosamine => Chitin. UDP-N-acetyl-alpha-D-glucosamine + Chitin <=> UDP + Chitin (R02335, EC 2.4.1.16). Catalysed by chitin synthase: SPRG_02074, SPRG_02554, SPRG_04151, SPRG_06131, SPRG_09812, SPRG_19383.
- Chitin => N-Acetyl-D-glucosamine. Chitin + H2O <=> N-Acetyl-D-glucosamine + Chitin (R01206, EC 3.2.1.14). Catalysed by chitinase: SPRG_01030, SPRG_04559, SPRG_09551, SPRG_09552, SPRG_09553, SPRG_10284, SPRG_11965, SPRG_20785; basic endochitinase B: SPRG_06926, SPRG_08969.
- N-Acetyl-D-glucosamine 6-phosphate => D-Glucosamine 6-phosphate. N-Acetyl-D-glucosamine 6-phosphate + H2O <=> D-Glucosamine 6-phosphate + Acetate (R02059, EC 3.5.1.25). Catalysed by N-acetylglucosamine-6-phosphate deacetylase: SPRG_10019.
- Chitin => Chitobiose. Chitin + H2O <=> Chitobiose + Chitin (R02334, EC 3.2.1.14). Catalysed by chitinase: SPRG_01030, SPRG_04559, SPRG_09551, SPRG_09552, SPRG_09553, SPRG_10284, SPRG_11965, SPRG_20785; basic endochitinase B: SPRG_06926, SPRG_08969.
- Chitobiose => N-Acetyl-D-glucosamine. Chitobiose + H2O <=> 2 N-Acetyl-D-glucosamine (R00022, EC 3.2.1.52). Catalysed by hexosaminidase: SPRG_12747, SPRG_16539.
- alpha-D-Glucose 6-phosphate <=> beta-D-Fructose 6-phosphate (R02740, EC 5.3.1.9). Catalysed by glucose-6-phosphate isomerase: SPRG_04789.
- alpha-D-Glucose 6-phosphate <=> D-Fructose 6-phosphate (R13199, EC 5.3.1.9). Catalysed by glucose-6-phosphate isomerase: SPRG_04789.
- D-Fructose => D-Fructose 6-phosphate. ATP + D-Fructose <=> ADP + D-Fructose 6-phosphate (R00760, EC 2.7.1.4). Catalysed by fructokinase: SPRG_00495.

Modules complete in this genome:
- UDP-Glc biosynthesis, Glc => UDP-Glc (M00549)
- GDP-Man biosynthesis, Fru-6P => GDP-Man (M01000)
